One subsystem of EMBL GEMs Enterococcus hermanniensis DSM 17122, a genome-scale metabolic model of Enterococcus hermanniensis DSM 17122: 29 reactions and 1 gene.
The model file names no subsystems; reactions are grouped by the subsystem or pathway that their identifiers have in BiGG, VMH, KEGG or MetaCyc, so a group may be only a fragment of its pathway.

- L-alanine-D-glutamate-meso-2,6-diaminoheptanedioate-D-alanine [extracellular space] ⇌ L-alanine-D-glutamate-meso-2,6-diaminoheptanedioate-D-alanine [periplasm]. LalaDgluMdapDala (pentapeptide) transport via diffusion (extracellular to periplasm), no gene assigned.
- 5-Dehydro-D-gluconate [extracellular space] ⇌ 5-Dehydro-D-gluconate [periplasm]. 5-Dehydro-D-gluconate transport via diffusion (extracellular to periplasm), no gene assigned.
- 4-Aminobutanoate [extracellular space] ⇌ 4-Aminobutanoate [periplasm]. 4-aminobutyrate transport via diffusion (extracellular to periplasm), no gene assigned.
- Adenine [extracellular space] ⇌ Adenine [periplasm]. Adenine transport via diffusion (extracellular to periplasm), no gene assigned.
- Agmatine [extracellular space] ⇌ Agmatine [periplasm]. Agmatine transport via diffusion (extracellular to periplasm), no gene assigned.
- D-Alanyl-D-alanine [extracellular space] ⇌ D-Alanyl-D-alanine [periplasm]. D-alanyl-D-alanine (DalaDala) transport via diffusion (extracellular to periplasm), no gene assigned.
- N-Acetyl-D-glucosamine(anhydrous)N-Acetylmuramic acid [extracellular space] ⇌ N-Acetyl-D-glucosamine(anhydrous)N-Acetylmuramic acid [periplasm]. GlcNAc-anhMurNAc transport via diffusion (extracellular to periplasm), no gene assigned.
- L-Arabinose [extracellular space] ⇌ L-Arabinose [periplasm]. L-arabinose transport via diffusion (extracellular to periplasm), no gene assigned.
- Calcium [extracellular space] ⇌ Calcium [periplasm]. Calcium (Ca+2) transport via diffusion (extracellular to periplasm) (EC 3.6.3.8), no gene assigned.
- Cadmium [extracellular space] ⇌ Cadmium [periplasm]. Cadmium (Cd+2) transport via diffusion (extracellular to periplasm), no gene assigned.
- Chloride [extracellular space] ⇌ Chloride [periplasm]. Chloride (Cl-1) transport via diffusion (extracellular to periplasm), no gene assigned.
- L-Carnitine [extracellular space] ⇌ L-Carnitine [periplasm]. L-carnitine transport via diffusion (extracellular to periplasm), no gene assigned.
- Cu2+ [extracellular space] ⇌ Cu2+ [periplasm]. Copper (Cu+2) transport via diffusion (extracellular to periplasm), no gene assigned.
- D-Alanine [extracellular space] ⇌ D-Alanine [periplasm]. D-Alanine transport via diffusion (extracellular to periplasm), no gene assigned.
- D Arabinose [extracellular space] ⇌ D Arabinose [periplasm]. D-arabinose transport via diffusion (extracellular to periplasm), encoded by WP_071857351.1.
- Formaldehyde [extracellular space] ⇌ Formaldehyde [periplasm]. Formaldehyde transport via diffusion (extracellular to periplasm), no gene assigned.
- Fe3+ [extracellular space] ⇌ Fe3+ [periplasm]. Iron (III) transport via diffusion (extracellular to periplasm), no gene assigned.
- D-Gluconate [extracellular space] ⇌ D-Gluconate [periplasm]. D-gluconate transport via diffusion (extracellular to periplasm), no gene assigned.
- H2O [extracellular space] ⇌ H2O [periplasm]. H2O transport via diffusion (extracellular to periplasm), spontaneous (no gene).
- Isethionic acid [extracellular space] ⇌ Isethionic acid [periplasm]. Isethionate transport via diffusion (extracellular to periplasm), no gene assigned.
- Potassium [extracellular space] ⇌ Potassium [periplasm]. Potassium transport via diffusion (extracellular to periplasm), no gene assigned.
- Ammonium [extracellular space] ⇌ Ammonium [periplasm]. Ammonia transport via diffusion (extracellular to periplasm), spontaneous (no gene).
- Ornithine [extracellular space] ⇌ Ornithine [periplasm]. Ornithine transport via diffusion (extracellular to periplasm), no gene assigned.
- L-Proline [extracellular space] ⇌ L-Proline [periplasm]. L-proline transport via diffusion (extracellular to periplasm), no gene assigned.
- Putrescine [extracellular space] ⇌ Putrescine [periplasm]. Putrescine transport via diffusion (extracellular to periplasm), no gene assigned.
- Pyruvate [extracellular space] ⇌ Pyruvate [periplasm]. Pyruvate transport via diffusion (extracellular to periplasm), no gene assigned.
- D-Ribose [extracellular space] ⇌ D-Ribose [periplasm]. Ribose transport via diffusion (extracellular to periplasm), no gene assigned.
- Salicin [extracellular space] ⇌ Salicin [periplasm]. Salicin transport transport via diffusion extracellular to periplasm, encoded by WP_071857351.1.
- L-Tyrosine [extracellular space] ⇌ L-Tyrosine [periplasm]. L-tyrosine transport via diffusion (extracellular to periplasm), no gene assigned.

Subsystem: Transport, Outer Membrane Porin